MapMan bin: Carbohydrate metabolism > nucleotide sugar biosynthesis > GDP-D-mannose biosynthesis
Species: Davidia involucrata
Database: MapMan bin assignment (PLAZA 5.0)
Identifier: 3.13.1
Parent bin: Carbohydrate metabolism > nucleotide sugar biosynthesis
Child terms with annotated genes: Carbohydrate metabolism > nucleotide sugar biosynthesis > GDP-D-mannose biosynthesis > GDP-D-mannose pyrophosphorylase (VTC1) (3); Carbohydrate metabolism > nucleotide sugar biosynthesis > GDP-D-mannose biosynthesis > GDP-D-mannose pyrophosphorylase activator (KONJAC) (4); Carbohydrate metabolism > nucleotide sugar biosynthesis > GDP-D-mannose biosynthesis > GDP-D-mannose pyrophosphohydrolase (NUDT9) (1)

Carbohydrate metabolism > nucleotide sugar biosynthesis > GDP-D-mannose biosynthesis > GDP-D-mannose pyrophosphorylase (VTC1) (3):
Dinv35561 Dinv16260 Dinv34472

Carbohydrate metabolism > nucleotide sugar biosynthesis > GDP-D-mannose biosynthesis > GDP-D-mannose pyrophosphorylase activator (KONJAC) (4):
- Dinv20701
- Dinv33677
- Dinv02660
- Dinv35010

Carbohydrate metabolism > nucleotide sugar biosynthesis > GDP-D-mannose biosynthesis > GDP-D-mannose pyrophosphohydrolase (NUDT9) (1):
- Dinv32860
